A KEGG organism pathway
Organism: Oxalobacter aliiformigenes (Prokaryotes > Bacteria > Betaproteobacteria > Oxalobacter)
Derived from the reference map by orthology, which does not show that the pathway is active here.

Reaction sequence 1 (genes listed for only part of it):
1. UDP-N-acetyl-alpha-D-glucosamine => UDP-3-O-(3-hydroxytetradecanoyl)-N-acetylglucosamine. (3R)-3-Hydroxytetradecanoyl-[acyl-carrier protein] + UDP-N-acetyl-alpha-D-glucosamine <=> Acyl-carrier protein + UDP-3-O-(3-hydroxytetradecanoyl)-N-acetylglucosamine (R04567, EC 2.3.1.129). Catalysed by UDP-N-acetylglucosamine acyltransferase: lpxA (NB647_08580).
2. UDP-3-O-(3-hydroxytetradecanoyl)-N-acetylglucosamine => UDP-3-O-(3-hydroxytetradecanoyl)-D-glucosamine. UDP-3-O-(3-hydroxytetradecanoyl)-N-acetylglucosamine + H2O <=> UDP-3-O-(3-hydroxytetradecanoyl)-D-glucosamine + Acetate (R04587, EC 3.5.1.108). Catalysed by UDP-3-O-[3-hydroxymyristoyl] N-acetylglucosamine deacetylase: lpxC (NB647_01895).
3. UDP-3-O-(3-hydroxytetradecanoyl)-D-glucosamine => UDP-2,3-bis(3-hydroxytetradecanoyl)glucosamine. UDP-3-O-(3-hydroxytetradecanoyl)-D-glucosamine + (3R)-3-Hydroxytetradecanoyl-[acyl-carrier protein] <=> UDP-2,3-bis(3-hydroxytetradecanoyl)glucosamine + Acyl-carrier protein (R04550, EC 2.3.1.191). Catalysed by UDP-3-O-[3-hydroxymyristoyl] glucosamine N-acyltransferase: lpxD (NB647_08590).
4. UDP-2,3-bis(3-hydroxytetradecanoyl)glucosamine => Lipid X. UDP-2,3-bis(3-hydroxytetradecanoyl)glucosamine + H2O <=> UMP + Lipid X (R04549, EC 3.6.1.54). Catalysed by UDP-2,3-diacylglucosamine hydrolase: NB647_09385.
5. UDP-2,3-bis(3-hydroxytetradecanoyl)glucosamine + Lipid X => Lipid A disaccharide. UDP-2,3-bis(3-hydroxytetradecanoyl)glucosamine + Lipid X <=> UDP + Lipid A disaccharide (R04606, EC 2.4.1.182). Catalysed by lipid-A-disaccharide synthase: lpxB (NB647_08575).
6. Lipid A disaccharide => 2,3,2'3'-Tetrakis(3-hydroxytetradecanoyl)-D-glucosaminyl-1,6-beta-D-glucosamine 1,4'-bisphosphate. ATP + Lipid A disaccharide <=> ADP + 2,3,2'3'-Tetrakis(3-hydroxytetradecanoyl)-D-glucosaminyl-1,6-beta-D-glucosamine 1,4'-bisphosphate (R04657, EC 2.7.1.130). Catalysed by tetraacyldisaccharide 4'-kinase: lpxK (NB647_10280).
7. 2,3,2'3'-Tetrakis(3-hydroxytetradecanoyl)-D-glucosaminyl-1,6-beta-D-glucosamine 1,4'-bisphosphate => 3-Deoxy-D-manno-octulosonyl-lipid IV(A). 2,3,2'3'-Tetrakis(3-hydroxytetradecanoyl)-D-glucosaminyl-1,6-beta-D-glucosamine 1,4'-bisphosphate + CMP-3-deoxy-D-manno-octulosonate <=> 3-Deoxy-D-manno-octulosonyl-lipid IV(A) + CMP (R04658, EC 2.4.99.12). Catalysed by 3-deoxy-D-manno-octulosonic-acid transferase: waaA (NB647_01800).
8. 3-Deoxy-D-manno-octulosonyl-lipid IV(A) => KDO2-lipid IVA. 3-Deoxy-D-manno-octulosonyl-lipid IV(A) + CMP-3-deoxy-D-manno-octulosonate <=> KDO2-lipid IVA + CMP (R05074, EC 2.4.99.13). Catalysed by 3-deoxy-D-manno-octulosonic-acid transferase: waaA.
9. KDO2-lipid IVA => Lauroyl-KDO2-lipid IV(A). Dodecanoyl-[acyl-carrier protein] + KDO2-lipid IVA <=> Lauroyl-KDO2-lipid IV(A) + Acyl-carrier protein (R05146, EC 2.3.1.241). Catalysed by Kdo2-lipid IVA lauroyltransferase/acyltransferase: NB647_09665.
10. Lauroyl-KDO2-lipid IV(A) => KDO2-lipid A. Reaction R05075. No gene is listed for this step.

Further reactions:
* 1-Dephospho-KDO2-lipid A => 1-PEtN-KDO2-lipid A. Phosphatidylethanolamine + 1-Dephospho-KDO2-lipid A <=> Diacylglycerol + 1-PEtN-KDO2-lipid A (R12202, EC 2.7.8.43). Catalysed by lipid A ethanolaminephosphotransferase: NB647_08325.
* KDO2-lipid A => KDO2-lipid A 1-(2-aminoethyl diphosphate). Phosphatidylethanolamine + KDO2-lipid A <=> Diacylglycerol + KDO2-lipid A 1-(2-aminoethyl diphosphate) (R11555, EC 2.7.8.43). Catalysed by lipid A ethanolaminephosphotransferase: NB647_08325.
* KDO2-lipid A 1-(2-aminoethyl diphosphate) => KDO2-lipid A 1,4'-bis(2-aminoethyl diphosphate). Phosphatidylethanolamine + KDO2-lipid A 1-(2-aminoethyl diphosphate) <=> Diacylglycerol + KDO2-lipid A 1,4'-bis(2-aminoethyl diphosphate) (R11557, EC 2.7.8.43). Catalysed by lipid A ethanolaminephosphotransferase: NB647_08325.
* D-Arabinose 5-phosphate => 3-Deoxy-D-manno-octulosonate 8-phosphate. 3-Deoxy-D-manno-octulosonate 8-phosphate + Orthophosphate <=> Phosphoenolpyruvate + D-Arabinose 5-phosphate + H2O (R03254, EC 2.5.1.55). Catalysed by 2-dehydro-3-deoxyphosphooctonate aldolase (KDO 8-P synthase): kdsA (NB647_06785).
* 3-Deoxy-D-manno-octulosonate 8-phosphate => 3-Deoxy-D-manno-octulosonate. 3-Deoxy-D-manno-octulosonate 8-phosphate + H2O <=> 3-Deoxy-D-manno-octulosonate + Orthophosphate (R03350, EC 3.1.3.45). Catalysed by 3-deoxy-D-manno-octulosonate 8-phosphate phosphatase (KDO 8-P phosphatase): NB647_03065.
* 3-Deoxy-D-manno-octulosonate => CMP-3-deoxy-D-manno-octulosonate. CTP + 3-Deoxy-D-manno-octulosonate <=> Diphosphate + CMP-3-deoxy-D-manno-octulosonate (R03351, EC 2.7.7.38). Catalysed by 3-deoxy-manno-octulosonate cytidylyltransferase (CMP-KDO synthetase): kdsB (NB647_10270).
* Sedoheptulose 7-phosphate <=> D-glycero-beta-D-manno-Heptose 7-phosphate (R05645, EC 5.3.1.28). Catalysed by D-sedoheptulose 7-phosphate isomerase: NB647_07530.
* D-glycero-beta-D-manno-Heptose 7-phosphate => D-glycero-beta-D-manno-Heptose 1,7-bisphosphate. ATP + D-glycero-beta-D-manno-Heptose 7-phosphate <=> ADP + D-glycero-beta-D-manno-Heptose 1,7-bisphosphate (R05646, EC 2.7.1.167). Catalysed by D-glycero-beta-D-manno-heptose-7-phosphate kinase: rfaE1 (NB647_01965).
* D-glycero-beta-D-manno-Heptose 1,7-bisphosphate => D-glycero-beta-D-manno-Heptose 1-phosphate. D-glycero-beta-D-manno-Heptose 1,7-bisphosphate + H2O <=> D-glycero-beta-D-manno-Heptose 1-phosphate + Orthophosphate (R05647, EC 3.1.3.82). Catalysed by D-glycero-D-manno-heptose 1,7-bisphosphate phosphatase: gmhB (NB647_03885).
* D-glycero-beta-D-manno-Heptose 1-phosphate => ADP-D-glycero-beta-D-manno-heptose. ATP + D-glycero-beta-D-manno-Heptose 1-phosphate <=> Diphosphate + ADP-D-glycero-beta-D-manno-heptose (R05644, EC 2.7.7.70). Catalysed by D-glycero-beta-D-manno-heptose 1-phosphate adenylyltransferase: rfaE2 (NB647_01570).
* ADP-D-glycero-beta-D-manno-heptose <=> ADP-L-glycero-beta-D-manno-heptose (R05176, EC 5.1.3.20). Catalysed by ADP-L-glycero-D-manno-heptose 6-epimerase: rfaD (NB647_05600).
* Sedoheptulose 7-phosphate <=> D-glycero-alpha-D-manno-Heptose 7-phosphate (R09769, EC 5.3.1.28). Catalysed by D-sedoheptulose 7-phosphate isomerase: NB647_07530.
* D-glycero-alpha-D-manno-Heptose 1,7-bisphosphate => D-glycero-alpha-D-manno-Heptose 1-phosphate. D-glycero-alpha-D-manno-Heptose 1,7-bisphosphate + H2O <=> D-glycero-alpha-D-manno-Heptose 1-phosphate + Orthophosphate (R09771, EC 3.1.3.83). Catalysed by D-glycero-D-manno-heptose 1,7-bisphosphate phosphatase: gmhB.
* Octadecanoyl-[acyl-carrier protein] + H. pylori KDO2-lipid IVA <=> Stearoyl-KDO2-lipid IVA + Acyl-carrier protein (R12193, EC 2.3.1.-). Catalysed by Kdo2-lipid IVA lauroyltransferase/acyltransferase: NB647_09665.
* D-Arabinose 5-phosphate <=> D-Ribulose 5-phosphate (R01530, EC 5.3.1.13). Catalysed by arabinose-5-phosphate isomerase: NB647_03070.
* 3-Deoxy-D-manno-octulosonyl-lipid IV(A) + CMP-3-deoxy-D-manno-octulosonate <=> Di[3-deoxy-D-manno-octulosonyl]-lipid IV(A) + CMP (R06285, EC 2.4.99.13). Catalysed by 3-deoxy-D-manno-octulosonic-acid transferase: waaA.

Other genes on the map:
* waaC (NB647_00565): lipopolysaccharide heptosyltransferase I [K02841; EC 2.4.99.23]
* waaF (NB647_08875): lipopolysaccharide heptosyltransferase II [K02843; EC 2.4.99.24]

The pathway described above: Lipopolysaccharide biosynthesis - Oxalobacter aliiformigenes
KEGG pathway oal00540
Class: Metabolism > Glycan biosynthesis and metabolism

Lipopolysaccharide (LPS) is the major component of the outer membrane of Gram-negative bacteria consisting of three domains: a hydrophobic anchor called lipid A, a non-repeating core oligosaccharide (OS) and a repetitive glycan polymer called O-antigen or O-polysaccharide (O-PS). The enzymes for the biosynthesis of lipid A are well conserved among Gram-negative bacterial species. The core OS connecting lipid A with O-antigen is divided into inner and outer parts. Five core types, K-12 and R1-R4, are identified in Escherichia coli, with the common inner part composed of Kdo (ketodeoxyoctulosonic acid) and Hep (heptose) residues and the outer part made of various sugar residues. O-antigen is the most variable part used for serotyping of pathogenic Escherichia coli, where about 170 types are known. All three domains are involved in toxicity, pathogenicity, antimicrobial resistance and other activities.
